# ABC transporters - Borrelia coriaceae
KEGG pathway bcoi02010
Organism: Borrelia coriaceae (Prokaryotes > Bacteria > Spirochaetota > Borrelia)
Projected from a reference pathway through KEGG orthologs, so not all of it need apply to this organism.
Only part of this genome's gene assignments is listed here.
Class: Environmental Information Processing > Membrane transport

The ATP-binding cassette (ABC) transporters form one of the largest known protein families, and are widespread in bacteria, archaea, and eukaryotes. They couple ATP hydrolysis to active transport of a wide variety of substrates such as ions, sugars, lipids, sterols, peptides, proteins, and drugs. The structure of a prokaryotic ABC transporter usually consists of three components; typically two integral membrane proteins each having six transmembrane segments, two peripheral proteins that bind and hydrolyze ATP, and a periplasmic (or lipoprotein) substrate-binding protein. Many of the genes for the three components form operons as in fact observed in many bacterial and archaeal genomes. On the other hand, in a typical eukaryotic ABC transporter, the membrane spanning protein and the ATP-binding protein are fused, forming a multi-domain protein with the membrane-spanning domain (MSD) and the nucleotide-binding domain (NBD).

Interactions and regulation (reference wiring, genes placed by orthology)
Orthophosphate is linked to the complex of pstA + pstC (relation type not given).
Spermidine/Putrescine is linked to bcCo53_000641 [potB] (relation type not given).
Lipopolysaccharide is linked to the complex of lptB + bcCo53_000816 [lptG] (relation type not given).
Betaine/Choline/L-Proline is linked to bcCo53_000142 [proW] (relation type not given).
Oligopeptide is linked to bcCo53_000326 [oppA] (relation type not given).
Adenosine/Inosine/Uridine is linked to bcCo53_000372 [bmpA] group (bcCo53_000372 [bmpA], bcCo53_000373 [bmpA], bcCo53_000374 [bmpA], bcCo53_001429 [bmpA], bcCo53_001430 [bmpA], bcCo53_001592 [bmpA]) (relation type not given).

Genes
bcCo53_000142: ABC transporter permease subunit [K02001]
pstC (bcCo53_000212): phosphate transport system permease protein [K02037]
pstA (bcCo53_000213): phosphate transport system permease protein [K02038]
lptB (bcCo53_000467): lipopolysaccharide export system ATP-binding protein [K06861; EC 7.5.2.5]
bcCo53_000372: BMP family protein [K07335]
bcCo53_000373: BMP family ABC transporter substrate-binding protein [K07335]
bcCo53_000374: BMP family protein [K07335]
bcCo53_001429: BMP family ABC transporter substrate-binding protein [K07335]
bcCo53_001430: BMP family ABC transporter substrate-binding protein [K07335]
bcCo53_001592: BMP family ABC transporter substrate-binding protein [K07335]
bcCo53_000641: ABC transporter permease [K11071]
bcCo53_000816: LptF/LptG family permease [K11720]
bcCo53_000326: peptide ABC transporter substrate-binding protein [K15580]
